# Vitamin B6 metabolism - Synechococcus sp. CB0101
KEGG pathway sync00750
Organism: Synechococcus sp. CB0101 (Prokaryotes > Bacteria > Cyanobacteriota > Synechococcus)
Genes are placed on KEGG's reference pathway by orthology. The organism may not use every step.
Class: Metabolism > Metabolism of cofactors and vitamins

## Pyridoxal phosphate biosynthesis, erythrose-4P => pyridoxal-P (module M00124, partly present)
1. D-Erythrose 4-phosphate <=> 4-Phospho-D-erythronate. Reaction R01825. No gene is listed for this step.
2. 4-Phospho-D-erythronate <=> 2-Oxo-3-hydroxy-4-phosphobutanoate. Reaction R04210. No gene is listed for this step.
3. 2-Oxo-3-hydroxy-4-phosphobutanoate <=> O-Phospho-4-hydroxy-L-threonine. Reaction R05085. No gene is listed for this step.
4. O-Phospho-4-hydroxy-L-threonine => 2-Amino-3-oxo-4-phosphonooxybutyrate. O-Phospho-4-hydroxy-L-threonine + NAD+ <=> 2-Amino-3-oxo-4-phosphonooxybutyrate + NADH + H+ (R05681, EC 1.1.1.262). Catalysed by 4-hydroxythreonine-4-phosphate dehydrogenase: pdxA (CB0101_08385).
5. 2-Amino-3-oxo-4-phosphonooxybutyrate => 3-Amino-2-oxopropyl phosphate. 2-Amino-3-oxo-4-phosphonooxybutyrate <=> 3-Amino-2-oxopropyl phosphate + CO2 (R07406, EC 1.1.1.262). Catalysed by 4-hydroxythreonine-4-phosphate dehydrogenase: pdxA.
6. 3-Amino-2-oxopropyl phosphate => Pyridoxine phosphate. 3-Amino-2-oxopropyl phosphate + 1-Deoxy-D-xylulose 5-phosphate <=> Pyridoxine phosphate + Orthophosphate + 2 H2O (R05838, EC 2.6.99.2). Catalysed by pyridoxine 5-phosphate synthase: CB0101_12490.
7. Pyridoxine phosphate => Pyridoxal phosphate. Pyridoxine phosphate + Oxygen <=> Hydrogen peroxide + Pyridoxal phosphate (R00278, EC 1.4.3.5). Catalysed by pyridoxamine 5'-phosphate oxidase: pdxH (CB0101_00265), CB0101_00450.

## Further reactions
  O-Phospho-4-hydroxy-L-threonine => 4-Hydroxy-L-threonine. O-Phospho-4-hydroxy-L-threonine + H2O <=> 4-Hydroxy-L-threonine + Orthophosphate (R05086, EC 4.2.3.1). Catalysed by threonine synthase: CB0101_01755, CB0101_08605.
  Pyridoxine <=> Pyridoxal. Pyridoxine + NADP+ <=> Pyridoxal + NADPH + H+ (R01708, EC 1.1.1.65). Catalysed by pyridoxine 4-dehydrogenase: CB0101_10425.
  Pyridoxine <=> Pyridoxal. Pyridoxine + Oxygen <=> Pyridoxal + Hydrogen peroxide (R01711, EC 1.4.3.5). Catalysed by pyridoxamine 5'-phosphate oxidase: pdxH, CB0101_00450.
  Pyridoxamine phosphate => Pyridoxal phosphate. Pyridoxamine phosphate + H2O + Oxygen <=> Pyridoxal phosphate + Ammonia + Hydrogen peroxide (R00277, EC 1.4.3.5). Catalysed by pyridoxamine 5'-phosphate oxidase: pdxH, CB0101_00450.
  Pyridoxamine <=> Pyridoxal. Pyridoxamine + H2O + Oxygen <=> Pyridoxal + Ammonia + Hydrogen peroxide (R01710, EC 1.4.3.5). Catalysed by pyridoxamine 5'-phosphate oxidase: pdxH, CB0101_00450.

## Compounds on the reference map, across all species
Pyridoxal phosphate; L-Glutamine; D-Ribose 5-phosphate; D-Glyceraldehyde 3-phosphate; Succinate semialdehyde; Pyridoxal; Glycolaldehyde; D-Erythrose 4-phosphate; Pyridoxine; Pyridoxamine; Pyridoxine phosphate; Pyridoxamine phosphate; 4-Pyridoxate; 4-Pyridoxolactone; 2-(Acetamidomethylene)succinate; 3-Hydroxy-2-methylpyridine-5-carboxylate; 4-Phospho-D-erythronate; 2-(Hydroxymethyl)-4-oxobutanoate; 3-Hydroxy-2-methylpyridine-4,5-dicarboxylate; 2-(Hydroxymethyl)-3-(acetamidomethylene)succinate; 3-Hydroxy-4-hydroxymethyl-2-methylpyridine-5-carboxylate; 2-Methyl-3-hydroxy-5-formylpyridine-4-carboxylate; Isopyridoxal; 5-Pyridoxolactone; 2-Oxo-3-hydroxy-4-phosphobutanoate; O-Phospho-4-hydroxy-L-threonine; 4-Hydroxy-L-threonine; 2-Amino-3-oxo-4-phosphonooxybutyrate; 3-Amino-2-oxopropyl phosphate

## Related pathways
  Glycolysis / Gluconeogenesis; Pentose phosphate pathway; Glyoxylate and dicarboxylate metabolism; Butanoate metabolism; Thiamine metabolism
